thiamine diphosphate biosynthesis IV (eukaryotes)

Organism: Zostera marina
Source: ZmarinaCyc enzyme list, placed on PMN pathways by enzyme name (computationally predicted pathway/genome database)

Reactions in order:
1. 4-methyl-5-(2-phosphooxyethyl)thiazole + 4-amino-2-methyl-5-(diphosphooxymethyl)pyrimidine + H+ => thiamine phosphate + diphosphate (EC 2.5.1.3; THI-P-SYN-RXN)
   enzyme: thiamine phosphate synthase, encoded by Zosma03g23110, Zosma02g24740
2. thiamine phosphate + H2O => thiamine + phosphate (EC 3.1.3.100; RXNQT-4191)
   no enzyme is linked to this step in the database
3. thiamine + ATP => H+ + thiamine diphosphate + AMP (EC 2.7.6.2; THIAMIN-PYROPHOSPHOKINASE-RXN)
   enzyme: thiamine pyrophosphokinase, encoded by Zosma05g07280, Zosma02g22440

Genes (4): Zosma03g23110, Zosma02g24740, Zosma05g07280, Zosma02g22440

Identifier: PWY-6908
Synonyms: thiamin diphosphate biosynthesis IV (eukaryotes); vitamin B1 biosynthesis IV (eukaryotes); thiamine diphosphate biosynthesis (plants)
Pathway class: Thiamine Diphosphate Biosynthesis
Part of: superpathway of thiamine diphosphate biosynthesis III (eukaryotes)
Linked pathways: 4-amino-2-methyl-5-(diphosphooxymethyl)pyrimidine -> 4-amino-2-methyl-5-diphosphomethylpyrimidine biosynthesis II; 4-methyl-5-(2-phosphooxyethyl)thiazole -> thiazole biosynthesis III (eukaryotes)
Evidence in the reference record: computational

Summary (from the reference record of this pathway):
General Background Thiamine diphosphate, also known as vitamin B1, is known to play a fundamental role in energy metabolism. It is an essential cofactor for a variety of enzymes such as transketolase, pyruvate dehydrogenase, pyruvate decarboxylase, and α-ketoglutarate dehydrogenase [PMID 15326535]. Its discovery followed from the original early research on the anti-beriberi factor found in rice bran. Beriberi, a neurological disease, was particularly prevalent in Asia, where the refining of rice resulted in the removal of the thiamine-containing husk. Thiamine is synthesized de novo by microorganisms, plants and some lower eukaryotes (e.g. Plasmodium), but not by higher eukaryotes, which must obtain it through their diet. About This Pathway Thiamine biosynthesis is composed of the separate formation of the pyrimidine and thiazole moieties, which are subsequently coupled to form thiamine phosphate (see thiamine diphosphate biosynthesis II (Bacillus)). This pathway describes the last part of the thiamine biosynthesis pathway in Staphylococcus aureus - the coupling of the two moieties of thiamine, the thiazole and the pyrimidine, forming thiamine phosphate, and its phosphorylation to the biologically active form, thiamine diphosphate. While most bacteria achieve this phosphorylation in a single step, catalyzed by thiamine monophosphate kinase (thiL) (see thiamine diphosphate biosynthesis II (Bacillus)), eukaryotes lack that enzyme and instead utilize a pathway where thiamine phosphate is first dephosphorylated to thiamine, which is then diphosphorylated to thiamine diphosphate (see superpathway of thiamine diphosphate biosynthesis III (eukaryotes)) [PMID 19888457]. The first step in this pathway is catalyzed in Arabidopsis by the TH1 gene product, a multifunctional, chloroplast-localized protein capable of catalyzing several sequential steps in thiamine (vitamin B1) biosynthesis [PMID 17174261, 16666289]. The next step, Thiamine phosphate phosphatase, has been detected in partially purified Arabidopsis extracts, and was associated with a low molecular weight (~10 kD) protein [PMID 16666289]. However, the exact identity of this enzyme is still not known. The last step in the pathway is catalyzed in Arabidopsis by two similar cytosolic proteins, TPK1 and TPK2 [PMID 17611796]. The subcellular compartmentalization of thiamine biosynthesis is a subject of on-going investigation. While the Arabidopsis proteins TH1, ThiC, and TH1, which catalyze the early parts of the pathway, all localize to the chloroplasts [PMID 18048325, 18332905, 17174261, 11575719], the downstream TPK1 and TPK2 enzymes are both cytosolic in Arabidopsis [PMID 17611796], suggesting that intermediates in the vitamin B1 biosynthesis pathway may need to be transported out of organelles for TPP synthesis to be completed.
